Organism: Bacteroides eggerthii 1_2_48FAA
Category: Metabolic
Propagated by homology from PW002071

Description
The salvage of adenine begins with adenine being transporter into the cytosol through a adeP hydrogen symporter. Once in the cytosol adenine is degraded by reacting with a ribose-1-phosphate through an adenosine phosphorylase resulting in the release of a phosphate and adenosine. Adenosine is then deaminated by reacting with water, a hydrogen ion and an adenosine deaminase resulting in the release of an ammonium and a inosine . Inosine can then be phosphorylated through an ATP driven inosine kinase resulting in the release of an ADP, a hydrogen ion and a IMP

Proteins
Sulfate permease; uridine phosphorylase; Carbohydrate kinase

Genes in the diagram
HMPREF1016_00931, HMPREF1016_03123, HMPREF1016_01001, HMPREF1016_02664

Compounds and other labels in the diagram
Adenine; Adenosine; Adenosine diphosphate; Adenosine triphosphate; Ammonium; Aspartate; Hydrogen Ion; Inosine; Inosinic acid; Phosphate; Ribose 1-phosphate; Water

Pathway: Adenine and Adenosine Salvage II (PW548610)